Selenocysteinyl-tRNA(Sec) biosynthesis in Alkalihalobacillus trypoxylicola

Class: Aminoacyl-tRNA biosynthesis. Proteins placed by automatic annotation (unreviewed entries).

Sub-pathway: L-seryl-tRNA(Sec) from L-serine and tRNA(Sec)
Step 1 of 1: serine--tRNA ligase (EC 6.1.1.11). Genes: serS (AZF04_20130, A0A161Q110)
  tRNA(Sec) + L-serine + ATP = L-seryl-tRNA(Sec) + AMP + diphosphate + H(+) [RHEA:42580]
  tRNA(Ser) + L-serine + ATP = L-seryl-tRNA(Ser) + AMP + diphosphate + H(+) [RHEA:12292]
